# beta-Alanine metabolism - Neisseria perflava
KEGG pathway npf00410
Organism: Neisseria perflava (Prokaryotes > Bacteria > Betaproteobacteria > Neisseria)
Derived from the reference map by orthology, which does not show that the pathway is active here.
Class: Metabolism > Metabolism of other amino acids

[Reactions]
beta-Alanine => Pantothenate. ATP + (R)-Pantoate + beta-Alanine <=> AMP + Diphosphate + Pantothenate (R02473, EC 6.3.2.1). Catalysed by pantoate--beta-alanine ligase: panC (LPB400_08440).
L-Aspartate => beta-Alanine. L-Aspartate <=> beta-Alanine + CO2 (R00489, EC 4.1.1.11). Catalysed by aspartate 1-decarboxylase: LPB400_08000.
3-Aminopropanal => beta-Alanine. 3-Aminopropanal + NAD+ + H2O <=> beta-Alanine + NADH + H+ (R00904, EC 1.2.1.3). Catalysed by aldehyde dehydrogenase (NAD+): LPB400_04670.
4-Aminobutyraldehyde => 4-Aminobutanoate. 4-Aminobutyraldehyde + NAD+ + H2O <=> 4-Aminobutanoate + NADH + H+ (R02549, EC 1.2.1.3). Catalysed by aldehyde dehydrogenase (NAD+): LPB400_04670.
